D-alanine biosynthesis in Pelagerythrobacter aerophilus

Class: Amino-acid biosynthesis. Proteins placed by automatic annotation (unreviewed entries).

Sub-pathway: D-alanine from L-alanine
Step 1 of 1: alanine racemase (EC 5.1.1.1). Genes: alr (D2V04_12730, A0A418NFB0)
  L-alanine = D-alanine [RHEA:20249]
